# Phytohormone action > gibberellin > modification and degradation

Organism: Ananas comosus
Source: MapMan bin assignment (PLAZA 5.0)

Phytohormone action > gibberellin > modification and degradation > gibberellin modification enzyme (ELA) (2):
Aco011169, Aco012575

Phytohormone action > gibberellin > modification and degradation > gibberellin-A12 hydration enzyme (GAS2) (1):
LOC109728964

Phytohormone action > gibberellin > modification and degradation > gibberellin 2-oxidase (Ga2-Ox) (3):
- Aco018084
- LOC109709208 (gibberellin 2-beta-dioxygenase 2-like)
- LOC109716040 (gibberellin 2-beta-dioxygenase-like)

Identifier: 11.6.3
Parent bin: Phytohormone action > gibberellin
Child terms with annotated genes: Phytohormone action > gibberellin > modification and degradation > gibberellin modification enzyme (ELA) (2); Phytohormone action > gibberellin > modification and degradation > gibberellin-A12 hydration enzyme (GAS2) (1); Phytohormone action > gibberellin > modification and degradation > gibberellin 2-oxidase (Ga2-Ox) (3)
